A KEGG organism pathway
Organism: Moraxella nasicaprae (Prokaryotes > Bacteria > other Gammaproteobacteria > Moraxella)
Derived from the reference map by orthology, which does not show that the pathway is active here.

## Reactions
- 3-[(3aS,4S,5R,7aS)-5-Hydroxy-7a-methyl-1-oxooctahydro-1H-inden-4-yl]-3-oxopropanoyl-CoA => Acetyl-CoA + (3aS,4S,5R,7aS)-5-Hydroxy-7a-methyl-1-oxooctahydro-1H-indene-4-carboxyl-CoA. 3-[(3aS,4S,5R,7aS)-5-Hydroxy-7a-methyl-1-oxooctahydro-1H-inden-4-yl]-3-oxopropanoyl-CoA + CoA <=> (3aS,4S,5R,7aS)-5-Hydroxy-7a-methyl-1-oxooctahydro-1H-indene-4-carboxyl-CoA + Acetyl-CoA (R13479, EC 2.3.1.16). Catalysed by acetyl-CoA acyltransferase: fadA (LU297_05840).
- 9-Carboxy-6-methyl-3,7-dioxononanoyl-CoA => Acetyl-CoA + 7-Carboxy-4-methyl-5-oxoheptanoyl-CoA. 9-Carboxy-6-methyl-3,7-dioxononanoyl-CoA + CoA <=> 7-Carboxy-4-methyl-5-oxoheptanoyl-CoA + Acetyl-CoA (R13483, EC 2.3.1.16). Catalysed by acetyl-CoA acyltransferase: fadA.
- 3,24-Dioxocholest-4-en-26-oyl-CoA => Propanoyl-CoA + 3-Oxochol-4-en-24-oyl-CoA. 3,24-Dioxocholest-4-en-26-oyl-CoA + CoA <=> 3-Oxochol-4-en-24-oyl-CoA + Propanoyl-CoA (R13467, EC 2.3.1.16). Catalysed by acetyl-CoA acyltransferase: fadA.
- 3,22-Dioxochol-4-en-24-oyl-CoA => Acetyl-CoA + 3-Oxopregnene-20-carboxyl-CoA. 3,22-Dioxochol-4-en-24-oyl-CoA + CoA <=> 3-Oxopregnene-20-carboxyl-CoA + Acetyl-CoA (R13471, EC 2.3.1.16). Catalysed by acetyl-CoA acyltransferase: fadA.

Name of this pathway: Steroid degradation - Moraxella nasicaprae
KEGG pathway mnc00984
Class: Metabolism > Xenobiotics biodegradation and metabolism
